# Solyc02g094460.1 targets

Organism: Solanum lycopersicum
Source: PlantRegMap
Method: promoter motif matches that lie in conserved elements or pass the FunTFBS conservation filter

Targets with a functional binding site (FunTFBS) (51):
Solyc11g072380.1, Solyc04g081040.1, Solyc07g052210.2, Solyc01g105900.2, Solyc09g082330.1, Solyc04g014410.2, Solyc05g016720.2, Solyc03g083040.1, Solyc02g032660.2, Solyc05g007130.2, Solyc04g015880.1, Solyc10g081640.1, Solyc10g024440.1, Solyc08g068170.1, Solyc03g111780.1, Solyc10g007760.2, Solyc08g080760.1, ABCG18, Solyc05g016600.1, Solyc09g010840.1, Solyc12g096930.1, Solyc05g009170.1, Solyc08g076790.2, Solyc12g049570.1, Solyc12g098180.1,
Solyc05g021100.2, Solyc07g037910.1, Solyc06g076000.1, Solyc03g097660.2, Solyc06g051060.2, Solyc10g076900.1, Solyc10g078840.1, Solyc04g076750.1, Solyc04g077740.1, Solyc03g121660.2, Solyc05g013140.2, Solyc12g017550.1, Solyc07g041720.1, Solyc08g005410.2, Solyc12g033050.1, Solyc08g069040.2, Solyc06g076010.2, Solyc05g007970.2, Solyc05g041970.1, Solyc11g007220.1, Solyc12g099860.1, Solyc06g071580.2, Solyc05g016140.1, Solyc10g044510.1, Solyc01g080520.2,
Solyc02g084610.1

Targets with a motif in a conserved element (123):
ABCG42, GA20ox1, GA3ox1, LOL1, LYK10, PTS, Solyc00g249910.1, Solyc01g068440.1, Solyc01g080680.2, Solyc01g090960.1, Solyc01g094590.2, Solyc01g099080.2, Solyc01g099280.2, Solyc01g100250.2, Solyc01g104820.2, Solyc01g104850.2, Solyc01g105720.2, Solyc01g106490.1, Solyc01g107000.1, Solyc01g109270.2, Solyc02g011720.1, Solyc02g070060.1, Solyc02g078150.2, Solyc02g080180.1, Solyc02g082850.2,
Solyc02g083490.2, Solyc02g085600.1, Solyc02g090610.1, Solyc02g092720.1, Solyc03g013380.1, Solyc03g031770.2, Solyc03g059200.1, Solyc03g061540.1, Solyc03g077980.2, Solyc03g095800.1, Solyc03g096200.1, Solyc03g114700.1, Solyc03g115450.1, Solyc03g116010.1, Solyc03g116620.2, Solyc03g118610.2, Solyc04g008000.2, Solyc04g008420.1, Solyc04g015020.2, Solyc04g025520.1, Solyc04g051030.1, Solyc04g056530.1, Solyc04g076360.2, Solyc04g076730.1, Solyc04g076950.2,
Solyc05g006880.1, Solyc05g008250.1, Solyc05g013190.2, Solyc05g014000.2, Solyc05g023600.1, Solyc05g023880.1, Solyc05g023890.1, Solyc05g040000.1, Solyc05g052520.2, Solyc05g055130.1, Solyc06g060570.2, Solyc06g069080.2, Solyc06g069260.1, Solyc06g072950.1, Solyc06g073350.2, Solyc06g083420.1, Solyc06g084540.2, Solyc07g021200.1, Solyc07g032610.1, Solyc07g042480.2, Solyc07g052180.1, Solyc07g052220.1, Solyc07g052510.2, Solyc07g055730.2, Solyc07g063180.2,
Solyc07g066450.2, Solyc08g006300.2, Solyc08g041750.1, Solyc08g066590.2, Solyc08g078120.1, Solyc08g079460.2, Solyc08g080040.2, Solyc09g011690.2, Solyc09g015230.1, Solyc09g018730.2, Solyc09g055810.1, Solyc09g065470.2, Solyc09g065700.2, Solyc09g074160.1, Solyc09g074570.1, Solyc09g082140.2, Solyc09g090150.2, Solyc09g090420.2, Solyc09g090650.2, Solyc09g091390.2, Solyc09g091610.2, Solyc10g007310.1, Solyc10g017900.1, Solyc10g044880.1, Solyc10g051050.1,
Solyc10g054480.1, Solyc10g076460.1, Solyc10g076830.1, Solyc10g077070.1, Solyc10g080280.1, Solyc10g081350.1, Solyc10g083720.1, Solyc11g005350.1, Solyc11g005760.1, Solyc11g012340.1, Solyc11g017310.1, Solyc11g028150.1, Solyc11g030770.1, Solyc11g066770.1, Solyc11g073090.1, Solyc12g008720.1, Solyc12g008900.1, Solyc12g009650.1, Solyc12g013760.1, Solyc12g042570.1, TMP, vicilin, YABBY1b
